IMP biosynthesis via de novo pathway in Terasakiella magnetica

Class: Purine metabolism. Proteins placed by automatic annotation (unreviewed entries).

Sub-pathway: IMP from 5-formamido-1-(5-phospho-D-ribosyl)imidazole-4-carboxamide
Step 1 of 1: IMP cyclohydrolase (EC 3.5.4.10); phosphoribosylaminoimidazolecarboxamide formyltransferase (EC 2.1.2.3). Genes: purH (MTBPR1_20038, A0A1C3RFZ1)
  IMP + H2O = 5-formamido-1-(5-phospho-D-ribosyl)imidazole-4-carboxamide [RHEA:18445]
  (6R)-10-formyltetrahydrofolate + 5-amino-1-(5-phospho-beta-D-ribosyl)imidazole-4-carboxamide = 5-formamido-1-(5-phospho-D-ribosyl)imidazole-4-carboxamide + (6S)-5,6,7,8-tetrahydrofolate [RHEA:22192]

Sub-pathway: N(1)-(5-phospho-D-ribosyl)glycinamide from 5-phospho-alpha-D-ribose 1-diphosphate
Step 1 of 2: amidophosphoribosyltransferase (EC 2.4.2.14). Genes: purF (MTBPR1_60053, A0A1C3RJS4)
  5-phospho-beta-D-ribosylamine + L-glutamate + diphosphate = 5-phospho-alpha-D-ribose 1-diphosphate + L-glutamine + H2O [RHEA:14905]
Step 2 of 2: phosphoribosylamine--glycine ligase (EC 6.3.4.13). Genes: purD (MTBPR1_130046, A0A1C3REZ2)
  5-phospho-beta-D-ribosylamine + glycine + ATP = N(1)-(5-phospho-beta-D-ribosyl)glycinamide + ADP + phosphate + H(+) [RHEA:17453]

Sub-pathway: N(2)-formyl-N(1)-(5-phospho-D-ribosyl)glycinamide from N(1)-(5-phospho-D-ribosyl)glycinamide (10-formyl THF route)
Step 1 of 1: phosphoribosylglycinamide formyltransferase 1 (EC 2.1.2.2). Genes: purN (MTBPR1_60141, A0A1C3RK25)
  N(1)-(5-phospho-beta-D-ribosyl)glycinamide + (6R)-10-formyltetrahydrofolate = N(2)-formyl-N(1)-(5-phospho-beta-D-ribosyl)glycinamide + (6S)-5,6,7,8-tetrahydrofolate + H(+) [RHEA:15053]

Sub-pathway: 5-amino-1-(5-phospho-D-ribosyl)imidazole from N(2)-formyl-N(1)-(5-phospho-D-ribosyl)glycinamide
Step 1 of 2: phosphoribosylformylglycinamidine synthase (EC 6.3.5.3). Genes: purL (MTBPR1_90149, A0A1C3RLX9), purS (MTBPR1_90151, A0A1C3RLZ5)
  N(2)-formyl-N(1)-(5-phospho-beta-D-ribosyl)glycinamide + L-glutamine + ATP + H2O = 2-formamido-N(1)-(5-O-phospho-beta-D-ribosyl)acetamidine + L-glutamate + ADP + phosphate + H(+) [RHEA:17129]
Step 1 of 2: phosphoribosylformylglycinamidine synthase (EC 6.3.5.3); glutaminase (EC 3.5.1.2). Genes: purQ (MTBPR1_90150, A0A1C3RM14)
  N(2)-formyl-N(1)-(5-phospho-beta-D-ribosyl)glycinamide + L-glutamine + ATP + H2O = 2-formamido-N(1)-(5-O-phospho-beta-D-ribosyl)acetamidine + L-glutamate + ADP + phosphate + H(+) [RHEA:17129]
  L-glutamine + H2O = L-glutamate + NH4(+) [RHEA:15889]
Step 2 of 2: phosphoribosylformylglycinamidine cyclo-ligase (EC 6.3.3.1). Genes: purM (MTBPR1_60142, A0A1C3RK84)
  2-formamido-N(1)-(5-O-phospho-beta-D-ribosyl)acetamidine + ATP = 5-amino-1-(5-phospho-beta-D-ribosyl)imidazole + ADP + phosphate + H(+) [RHEA:23032]

Sub-pathway: 5-amino-1-(5-phospho-D-ribosyl)imidazole-4-carboxylate from 5-amino-1-(5-phospho-D-ribosyl)imidazole (N5-CAIR route)
Step 1 of 2: 5-(carboxyamino)imidazole ribonucleotide synthase (EC 6.3.4.18). Genes: purK (MTBPR1_120039, A0A1C3REM2)
  5-amino-1-(5-phospho-beta-D-ribosyl)imidazole + hydrogencarbonate + ATP = 5-carboxyamino-1-(5-phospho-D-ribosyl)imidazole + ADP + phosphate + 2 H(+) [RHEA:19317]
Step 2 of 2: 5-(carboxyamino)imidazole ribonucleotide mutase (EC 5.4.99.18). Genes: purE (MTBPR1_120038, A0A1C3RER6)
  5-carboxyamino-1-(5-phospho-D-ribosyl)imidazole + H(+) = 5-amino-1-(5-phospho-D-ribosyl)imidazole-4-carboxylate [RHEA:13193]

Sub-pathway: 5-amino-1-(5-phospho-D-ribosyl)imidazole-4-carboxamide from 5-amino-1-(5-phospho-D-ribosyl)imidazole-4-carboxylate
Step 1 of 2: phosphoribosylaminoimidazolesuccinocarboxamide synthase (EC 6.3.2.6). Genes: purC (MTBPR1_90152, A0A1C3RLZ4)
  5-amino-1-(5-phospho-D-ribosyl)imidazole-4-carboxylate + L-aspartate + ATP = (2S)-2-[5-amino-1-(5-phospho-beta-D-ribosyl)imidazole-4-carboxamido]succinate + ADP + phosphate + 2 H(+) [RHEA:22628]
Step 2 of 2: adenylosuccinate lyase (EC 4.3.2.2). Genes: purB (MTBPR1_50192, A0A1C3RJJ2)
  N(6)-(1,2-dicarboxyethyl)-AMP = fumarate + AMP [RHEA:16853]
  (2S)-2-[5-amino-1-(5-phospho-beta-D-ribosyl)imidazole-4-carboxamido]succinate = 5-amino-1-(5-phospho-beta-D-ribosyl)imidazole-4-carboxamide + fumarate [RHEA:23920]

Sub-pathway: formate from 10-formyl-5,6,7,8-tetrahydrofolate
Step 1 of 1: formyltetrahydrofolate deformylase (EC 3.5.1.10). Genes: purU (MTBPR1_60113, A0A1C3RJY3)
  (6R)-10-formyltetrahydrofolate + H2O = (6S)-5,6,7,8-tetrahydrofolate + formate + H(+) [RHEA:19833]
